A KEGG organism pathway
Organism: Phocoena phocoena (harbor porpoise) (Eukaryotes > Animals > Mammals > Artiodactyla)
Projected from a reference pathway through KEGG orthologs, so not all of it need apply to this organism.
Only part of this genome's gene assignments is listed here.

Reactions:
* Caffeine => 1,7-Dimethylxanthine. Caffeine + NADPH + Oxygen + H+ <=> 1,7-Dimethylxanthine + NADP+ + Formaldehyde + H2O (R07939, EC 1.14.14.1). Catalysed by cytochrome P450 family 1 subfamily A2: 136117874.
* 1-Methylxanthine => 1-Methyluric acid. 1-Methylxanthine + H2O + Oxygen <=> 1-Methyluric acid + Hydrogen peroxide (R07942, EC 1.17.3.2). Catalysed by xanthine dehydrogenase/oxidase: XDH (136133424).
* 1,3,7-Trimethyluric acid => 3,6,8-Trimethylallantoin. 1,3,7-Trimethyluric acid + Oxygen + 2 H2O <=> 3,6,8-Trimethylallantoin + CO2 + Hydrogen peroxide (R07981, EC 1.7.3.3). Catalysed by urate oxidase: 136125741.
* 1,7-Dimethylxanthine <=> 5-Acetylamino-6-formylamino-3-methyluracil (R07940, EC 2.3.1.5). Catalysed by arylamine N-acetyltransferase: 136141779.
* 1,7-Dimethylxanthine <=> 1-Methylxanthine (R07943, EC 1.14.14.1). Catalysed by cytochrome P450 family 1 subfamily A2: 136117874.
* 1,7-Dimethylxanthine <=> 1,7-Dimethyluric acid (R07945, EC 1.14.14.1). Catalysed by cytochrome P450 family 1 subfamily A2: 136117874.
* 1,7-Dimethylxanthine => 1,7-Dimethyluric acid. 1,7-Dimethylxanthine + Oxygen + H2O <=> 1,7-Dimethyluric acid + Hydrogen peroxide (R07977, EC 1.17.3.2). Catalysed by xanthine dehydrogenase/oxidase: XDH.
* Theobromine => 3,7-Dimethyluric acid. Theobromine + H2O + Oxygen <=> 3,7-Dimethyluric acid + Hydrogen peroxide (R07978, EC 1.17.3.2). Catalysed by xanthine dehydrogenase/oxidase: XDH.
* 7-Methylxanthine => 7-Methyluric acid. 7-Methylxanthine + Oxygen + H2O <=> 7-Methyluric acid + Hydrogen peroxide (R07979, EC 1.17.3.2). Catalysed by xanthine dehydrogenase/oxidase: XDH.

Name of this pathway: Caffeine metabolism - Phocoena phocoena (harbor porpoise)
KEGG pathway pphc00232
Class: Metabolism > Biosynthesis of other secondary metabolites
